# Carotenoid biosynthesis - Vagococcus luciliae
KEGG pathway vlc00906
Organism: Vagococcus luciliae (Prokaryotes > Bacteria > Bacilli > Vagococcus)
Derived from the reference map by orthology, which does not show that the pathway is active here.
Class: Metabolism > Metabolism of terpenoids and polyketides

[Reactions]
- 4,4'-Diaponeurosporen-4-al => 4,4'-Diaponeurosporenic acid. 4,4'-Diaponeurosporen-4-al + Reduced acceptor + Oxygen <=> 4,4'-Diaponeurosporenic acid + Acceptor + H2O (R09728, EC 1.2.99.-). Catalysed by 4,4'-diapolycopenoate synthase / 4,4'-diaponeurosporenal dehydrogenase: aldH1 (G314FT_06580).
- 4,4'-Diapolycopenedial => 4,4'-Diapolycopene-4,4'-dioate. 4,4'-Diapolycopenedial + 2 H2O + 2 Acceptor <=> 4,4'-Diapolycopene-4,4'-dioate + 2 Reduced acceptor (R11914, EC 1.2.99.10). Catalysed by 4,4'-diapolycopenoate synthase / 4,4'-diaponeurosporenal dehydrogenase: aldH1.
